# Araha.14007s0009 targets

Organism: Arabidopsis halleri
Source: PlantRegMap
Method: promoter motif matches that lie in conserved elements or pass the FunTFBS conservation filter

Targets with a functional binding site (FunTFBS) (12):
Araha.0138s0005, Araha.10294s0003, Araha.14758s0004, Araha.16948s0001, Araha.2449s0018, Araha.3034s0008, Araha.3105s0021, Araha.34476s0001, Araha.3495s0001, Araha.5675s0002, Araha.8703s0005, Araha.9118s0008

Targets with a motif in a conserved element (225):
Araha.0024s0006 Araha.0214s0004 Araha.0246s0002 Araha.0281s0007 Araha.0295s0002 Araha.0299s0005 Araha.0299s0009 Araha.0539s0005 Araha.0539s0006 Araha.0661s0003 Araha.0687s0006 Araha.0881s0012 Araha.0971s0006 Araha.0971s0007 Araha.10415s0018 Araha.10616s0008 Araha.10766s0010 Araha.10835s0005 Araha.1089s0009 Araha.11024s0007 Araha.11104s0004 Araha.11126s0017 Araha.11325s0002 Araha.11551s0007 Araha.1164s0010
Araha.11660s0005 Araha.11756s0203 Araha.11756s0289 Araha.12053s0012 Araha.12053s0013 Araha.12053s0019 Araha.12072s0004 Araha.12073s0016 Araha.12133s0004 Araha.12285s0001 Araha.12291s0009 Araha.12397s0011 Araha.12397s0020 Araha.12581s0003 Araha.12605s0010 Araha.12619s0011 Araha.12661s0001 Araha.1272s0015 Araha.1325s0003 Araha.13282s0003 Araha.1329s0014 Araha.13406s0006 Araha.13672s0008 Araha.13672s0009 Araha.13804s0004
Araha.13979s0001 Araha.14073s0002 Araha.14088s0006 Araha.14174s0003 Araha.1420s0017 Araha.14295s0002 Araha.1433s0012 Araha.14473s0004 Araha.14819s0009 Araha.1486s0003 Araha.1514s0003 Araha.1545s0005 Araha.1610s0008 Araha.1644s0004 Araha.16550s0001 Araha.16901s0006 Araha.1729s0002 Araha.17406s0001 Araha.17454s0008 Araha.17613s0003 Araha.17718s0002 Araha.17797s0004 Araha.17879s0005 Araha.17879s0006 Araha.1790s0003
Araha.18075s0003 Araha.1835s0012 Araha.1835s0013 Araha.1853s0006 Araha.18617s0003 Araha.18696s0006 Araha.18996s0001 Araha.1971s0006 Araha.20765s0009 Araha.21010s0014 Araha.21152s0004 Araha.2117s0011 Araha.21283s0002 Araha.2210s0003 Araha.2210s0004 Araha.2210s0007 Araha.2301s0002 Araha.23046s0004 Araha.2321s0004 Araha.23368s0008 Araha.23460s0002 Araha.23567s0004 Araha.23762s0002 Araha.23810s0004 Araha.24337s0010
Araha.2490s0009 Araha.2504s0013 Araha.25051s0003 Araha.2506s0004 Araha.25108s0003 Araha.25214s0004 Araha.2549s0003 Araha.2561s0016 Araha.2561s0017 Araha.2584s0009 Araha.26207s0002 Araha.26860s0006 Araha.2687s0009 Araha.2699s0020 Araha.2699s0021 Araha.27173s0005 Araha.27235s0003 Araha.27235s0004 Araha.27482s0001 Araha.2769s0001 Araha.2769s0002 Araha.2769s0004 Araha.2773s0023 Araha.2788s0005 Araha.2792s0004
Araha.28134s0003 Araha.28134s0004 Araha.2878s0018 Araha.28926s0001 Araha.2933s0005 Araha.29531s0001 Araha.3034s0002 Araha.3055s0012 Araha.3105s0018 Araha.3134s0015 Araha.3134s0023 Araha.31350s0001 Araha.3179s0009 Araha.3199s0012 Araha.3199s0018 Araha.32009s0001 Araha.3205s0025 Araha.32369s0001 Araha.32612s0001 Araha.32691s0001 Araha.3284s0009 Araha.3284s0034 Araha.33415s0002 Araha.3353s0007 Araha.34789s0001
Araha.34789s0002 Araha.3495s0003 Araha.3495s0005 Araha.35400s0005 Araha.35629s0001 Araha.3774s0001 Araha.37983s0004 Araha.3806s0001 Araha.3842s0010 Araha.3845s0010 Araha.3864s0003 Araha.4056s0014 Araha.40718s0002 Araha.4260s0003 Araha.4260s0004 Araha.4352s0001 Araha.4531s0024 Araha.4538s0026 Araha.4687s0002 Araha.4706s0029 Araha.4706s0043 Araha.4814s0002 Araha.4820s0024 Araha.4822s0008 Araha.4847s0002
Araha.4860s0013 Araha.48675s0002 Araha.4931s0004 Araha.4931s0005 Araha.5052s0009 Araha.5052s0019 Araha.5052s0020 Araha.5396s0002 Araha.5485s0007 Araha.5551s0004 Araha.5892s0004 Araha.5954s0003 Araha.5983s0003 Araha.6032s0002 Araha.6032s0003 Araha.6152s0004 Araha.6262s0004 Araha.6538s0008 Araha.6605s0006 Araha.7406s0006 Araha.7513s0011 Araha.7612s0020 Araha.7683s0006 Araha.7683s0007 Araha.7683s0008
Araha.7802s0004 Araha.7805s0003 Araha.7805s0004 Araha.8092s0008 Araha.8092s0028 Araha.8372s0003 Araha.8558s0001 Araha.8600s0004 Araha.8604s0002 Araha.8625s0005 Araha.8636s0001 Araha.8926s0002 Araha.8989s0001 Araha.8989s0003 Araha.9027s0002 Araha.9097s0004 Araha.9118s0011 Araha.9118s0012 Araha.9126s0009 Araha.9375s0003 Araha.9375s0004 Araha.9394s0006 Araha.9570s0015 Araha.9581s0005 Araha.9836s0005
